Cellular respiration > oxidative phosphorylation > cytochrome c oxidase complex > accessory assembly components > component COX14
Solanum tuberosum, MapMan bin assignment (PLAZA 5.0)

Identifier: 2.4.5.2.2
Parent bin: Cellular respiration > oxidative phosphorylation > cytochrome c oxidase complex > accessory assembly components

Genes assigned to this bin (1):
- PGSC0003DMG400033058
